# Glutathione metabolism - Salinibacter ruber DSM 13855
KEGG pathway sru00480
Organism: Salinibacter ruber DSM 13855 (Prokaryotes > Bacteria > Rhodothermota > Salinibacter)
Genes are placed on KEGG's reference pathway by orthology. The organism may not use every step.
Class: Metabolism > Metabolism of other amino acids

Reactions:
* Glutathione => Cys-Gly + L-Glutamate. Glutathione + H2O <=> Cys-Gly + L-Glutamate (R00494, EC 3.4.19.13). Catalysed by gamma-glutamyltranspeptidase / glutathione hydrolase: ggt (SRU_0895), ggt (SRU_2660).
* Cys-Gly => Glycine + L-Cysteine. Cys-Gly + H2O <=> L-Cysteine + Glycine (R00899, EC 3.4.11.2). Catalysed by aminopeptidase N: SRU_1894.
* Glutathione + L-Amino acid => (5-L-Glutamyl)-L-amino acid + Cys-Gly. Glutathione + L-Amino acid <=> Cys-Gly + (5-L-Glutamyl)-L-amino acid (R01262, EC 2.3.2.2). Catalysed by gamma-glutamyltranspeptidase / glutathione hydrolase: ggt.
* R-S-Glutathione => R-S-Cysteinylglycine + L-Glutamate. R-S-Glutathione + H2O <=> R-S-Cysteinylglycine + L-Glutamate (R03916, EC 2.3.2.2). Catalysed by gamma-glutamyltranspeptidase / glutathione hydrolase: ggt.
* R-S-Cysteinylglycine => S-Substituted L-cysteine + Glycine. R-S-Cysteinylglycine + H2O <=> S-Substituted L-cysteine + Glycine (R04951, EC 3.4.11.2). Catalysed by aminopeptidase N: SRU_1894.
* NADP+ => NADPH. Isocitrate + NADP+ <=> 2-Oxoglutarate + CO2 + NADPH + H+ (R00267, EC 1.1.1.42). Catalysed by isocitrate dehydrogenase: icd (SRU_1973).
* NADP+ => NADPH. 6-Phospho-D-gluconate + NADP+ <=> D-Ribulose 5-phosphate + CO2 + NADPH + H+ (R01528, EC 1.1.1.44). Catalysed by 6-phosphogluconate dehydrogenase: gnd (SRU_0079).
* NADP+ => NADPH. beta-D-Glucose 6-phosphate + NADP+ <=> D-Glucono-1,5-lactone 6-phosphate + NADPH + H+ (R02736, EC 1.1.1.363, 1.1.1.49). Catalysed by glucose-6-phosphate 1-dehydrogenase: zwf (SRU_0078).
